Organism: Oryza alta
Source: MapMan bin assignment (PLAZA 5.0)

Class-I activities (32):
GWHGAZTO003563, GWHGAZTO007908, GWHGAZTO010859, GWHGAZTO016334, GWHGAZTO017167, GWHGAZTO017168, GWHGAZTO021506, GWHGAZTO027982, GWHGAZTO029417, GWHGAZTO032548, GWHGAZTO035062, GWHGAZTO035064, GWHGAZTO039426, GWHGAZTO041558, GWHGAZTO043799, GWHGAZTO048081, GWHGAZTO052966, GWHGAZTO055936, GWHGAZTO060514, GWHGAZTO063260, GWHGAZTO065714, GWHGAZTO068065, GWHGAZTO068891, GWHGAZTO073120, GWHGAZTO077856,
GWHGAZTO079104, GWHGAZTO081595, GWHGAZTO083974, GWHGAZTO088149, GWHGAZTO090826, GWHGAZTO091351, GWHGAZTO094651

Class-II (10):
GWHGAZTO014386, GWHGAZTO035062, GWHGAZTO035064, GWHGAZTO035866, GWHGAZTO044903, GWHGAZTO065865, GWHGAZTO083974, GWHGAZTO089852, GWHGAZTO092234, GWHGAZTO092432

Class-III (2):
GWHGAZTO088093, GWHGAZTO039376

MapMan bin: Chromatin organisation > post-translational histone modification > histone deacetylation > HD1 histone deacetylase family
Identifier: 12.3.2.1
Parent bin: Chromatin organisation > post-translational histone modification > histone deacetylation
Child terms with annotated genes: Chromatin organisation > post-translational histone modification > histone deacetylation > HD1 histone deacetylase family > class-I histone deacetylase activities (32); Chromatin organisation > post-translational histone modification > histone deacetylation > HD1 histone deacetylase family > class-II histone deacetylase (10); Chromatin organisation > post-translational histone modification > histone deacetylation > HD1 histone deacetylase family > class-III histone deacetylase (2)
